A KEGG organism pathway
Organism: Alteromonas stellipolaris R10SW13 (Prokaryotes > Bacteria > other Gammaproteobacteria > Alteromonas)
The steps and any description are KEGG's general ones. This genome's genes are matched to them by orthology.

Reaction sequence 1 (genes listed for only part of it):
Step 1: Pyruvate => (R)-2-Methylmalate. Reaction R07399. No gene is listed for this step.
Step 2: (R)-2-Methylmalate <=> 2-Methylmaleate. (R)-2-Methylmalate <=> 2-Methylmaleate + H2O (R03896, EC 4.2.1.35). Catalysed by 3-isopropylmalate/(R)-2-methylmalate dehydratase large subunit: AVL56_04525, AVL56_14635; 3-isopropylmalate/(R)-2-methylmalate dehydratase small subunit: leuD (AVL56_04520), leuD (AVL56_14630).
Step 3: 2-Methylmaleate <=> D-erythro-3-Methylmalate. 2-Methylmaleate + H2O <=> D-erythro-3-Methylmalate (R03898, EC 4.2.1.35). Catalysed by 3-isopropylmalate/(R)-2-methylmalate dehydratase large subunit: AVL56_04525, AVL56_14635; 3-isopropylmalate/(R)-2-methylmalate dehydratase small subunit: leuD.
Step 4: D-erythro-3-Methylmalate <=> 2-Oxobutanoate. 2-Oxobutanoate + CO2 + NADH + H+ <=> D-erythro-3-Methylmalate + NAD+ (R00994, EC 1.1.1.85). Catalysed by 3-isopropylmalate dehydrogenase: AVL56_04530.

Further reactions:
- Pyruvate => Parapyruvate. Parapyruvate <=> 2 Pyruvate (R00008, EC 4.1.3.17). Catalysed by 4-hydroxy-4-methyl-2-oxoglutarate aldolase: AVL56_08885, AVL56_18020.
- Pyruvate => (S)-2-Acetolactate. (S)-2-Acetolactate + CO2 <=> 2 Pyruvate (R00226, EC 2.2.1.6). Catalysed by acetolactate synthase I/II/III large subunit: AVL56_02255, AVL56_18190; acetolactate synthase I/III small subunit: ilvH (AVL56_02260).
- Itaconate <=> Itaconyl-CoA. ATP + Itaconate + CoA <=> ADP + Orthophosphate + Itaconyl-CoA (R02404, EC 6.2.1.5). Catalysed by succinyl-CoA synthetase alpha subunit: AVL56_10740; succinyl-CoA synthetase beta subunit: sucC (AVL56_10745).

Name of this pathway: C5-Branched dibasic acid metabolism - Alteromonas stellipolaris R10SW13
KEGG pathway aaw00660
Class: Metabolism > Carbohydrate metabolism
